Thiamine diphosphate biosynthesis in Hyphomicrobium album

Class: Cofactor biosynthesis. Proteins placed by automatic annotation (unreviewed entries).

Sub-pathway: thiamine phosphate from 4-amino-2-methyl-5-diphosphomethylpyrimidine and 4-methyl-5-(2-phosphoethyl)-thiazole
Step 1 of 1: thiamine phosphate synthase (EC 2.5.1.3). Genes: GIW81_07615 (A0A6I3KIN2)
  4-methyl-5-(2-phosphooxyethyl)-thiazole + 4-amino-2-methyl-5-(diphosphooxymethyl)pyrimidine + H(+) = thiamine phosphate + diphosphate [RHEA:22328]
  2-(2-carboxy-4-methylthiazol-5-yl)ethyl phosphate + 4-amino-2-methyl-5-(diphosphooxymethyl)pyrimidine + 2 H(+) = thiamine phosphate + CO2 + diphosphate [RHEA:47848]
  2-[(2R,5Z)-2-carboxy-4-methylthiazol-5(2H)-ylidene]ethyl phosphate + 4-amino-2-methyl-5-(diphosphooxymethyl)pyrimidine + 2 H(+) = thiamine phosphate + CO2 + diphosphate [RHEA:47844]

Sub-pathway: thiamine diphosphate from thiamine phosphate
Step 1 of 1: thiamine-phosphate kinase (EC 2.7.4.16). Genes: thiL (GIW81_17025, A0A6I3KJX7)
  thiamine phosphate + ATP = thiamine diphosphate + ADP [RHEA:15913]

Not placed at a step:
Member: phosphomethylpyrimidine synthase (EC 4.1.99.17). Genes: thiC (GIW81_05780, A0A6I3KJC8)
  5-amino-1-(5-phospho-beta-D-ribosyl)imidazole + S-adenosyl-L-methionine = 4-amino-2-methyl-5-(phosphooxymethyl)pyrimidine + CO + 5'-deoxyadenosine + formate + L-methionine + 3 H(+) [RHEA:24840]
Member: thiazole synthase (EC 2.8.1.10). Genes: thiG (GIW81_07620, A0A6I3KGV3)
  [ThiS sulfur-carrier protein]-C-terminal-Gly-aminoethanethioate + 2-iminoacetate + 1-deoxy-D-xylulose 5-phosphate = [ThiS sulfur-carrier protein]-C-terminal Gly-Gly + 2-[(2R,5Z)-2-carboxy-4-methylthiazol-5(2H)-ylidene]ethyl phosphate + 2 H2O + H(+) [RHEA:26297]
Other members. Genes: thiD (GIW81_03275, A0A6I3KD36)
